One subsystem of EMBL GEMs Maribacter forsetii DSM 18668, a genome-scale metabolic model of Maribacter forsetii DSM 18668: 10 reactions and 1 gene.
The model file names no subsystems; reactions are grouped by the subsystem or pathway that their identifiers have in BiGG, VMH, KEGG or MetaCyc, so a group may be only a fragment of its pathway.

- 3 H+ + (S)-Methylmalonyl-CoA + 2 Nicotinamide adenine dinucleotide phosphate - reduced + Arachidic acid -> CO2 + Coenzyme A + H2O + 2 Nicotinamide adenine dinucleotide phosphate + Methyl behenic acid in the cytosol. FASm220, encoded by WP_036154503.1.
- 3 H+ + (S)-Methylmalonyl-CoA + 2 Nicotinamide adenine dinucleotide phosphate - reduced + Methyl behenic acid -> CO2 + Coenzyme A + H2O + 2 Nicotinamide adenine dinucleotide phosphate + Dimethyl lignoceric acid in the cytosol. FASm240, encoded by WP_036154503.1.
- 3 H+ + (S)-Methylmalonyl-CoA + 2 Nicotinamide adenine dinucleotide phosphate - reduced + Dimethyl lignoceric acid -> CO2 + Coenzyme A + H2O + 2 Nicotinamide adenine dinucleotide phosphate + Tri-methyl hexacosanoate in the cytosol. FASm260, encoded by WP_036154503.1.
- 3 H+ + (S)-Methylmalonyl-CoA + 2 Nicotinamide adenine dinucleotide phosphate - reduced + Tri-methyl hexacosanoate -> CO2 + Coenzyme A + H2O + 2 Nicotinamide adenine dinucleotide phosphate + Tetra-methyl octacosanoate in the cytosol. FASm280, encoded by WP_036154503.1.
- 2 H+ + 2 Tetra-methyl octacosanoate + Phthiocerol A -> 2 H2O + Phthiocerol dimycocerosate A (Mtb) in the cytosol. PDIMAS, no gene assigned.
- 5 L Glutamyl L alanine -> L-Alanine + 5-Oxoproline in the cytosol. GGLUCT2, no gene assigned.
- 14 H+ + 2 Malonyl-CoA + 2 (S)-Methylmalonyl-CoA + 10 Nicotinamide adenine dinucleotide phosphate - reduced + Eicosanoyl-ACP (n-C20:0) -> 2 CO2 + 4 Coenzyme A + 5 H2O + 10 Nicotinamide adenine dinucleotide phosphate + Phthiocerol precursor bound ACP in the cytosol. PREPTHS, no gene assigned.
- H2O + Phthiocerol precursor bound ACP -> Acyl carrier protein + H+ + Phthiocerol precursor in the cytosol. PREPHACPH, no gene assigned.
- H+ + Phthiocerol precursor -> CO2 + Phthiodolone in the cytosol. PHTHDLS, no gene assigned.
- S-Adenosyl-L-methionine + Nicotinamide adenine dinucleotide phosphate - reduced + Phthiodolone -> S-Adenosyl-L-homocysteine + Nicotinamide adenine dinucleotide phosphate + Phthiocerol A in the cytosol. PHTHS, no gene assigned.

Subsystem: Membrane Metabolism